Organism: Helianthus annuus
Source: MapMan bin assignment (PLAZA 5.0)

Genes assigned to this bin (4):
HanXRQChr02g0039681, HanXRQChr04g0126871, HanXRQChr15g0468611, HanXRQChr16g0506401

MapMan bin: Protein modification > phosphorylation > protein tyrosine phosphatase (PTP) superfamily > atypical PTP phosphatase (PFA-DSP)
Identifier: 18.4.24.4
Parent bin: Protein modification > phosphorylation > protein tyrosine phosphatase (PTP) superfamily
